AGORA2 Rubrobacter radiotolerans DSM 5868: Ubiquinone and other terpenoid-quinone biosynthesis
Organism: Rubrobacter radiotolerans DSM 5868
19 reactions and 8 genes.

- chorismate -> 4-hydroxybenzoate + Pyruvate in the cytosol. Chorismate pyruvate lyase (EC 4.1.3.40), no gene assigned. MetaNetX MNXR1161.
- 4-hydroxybenzoate + all-trans-Octaprenyl diphosphate -> 3-Octaprenyl-4-hydroxybenzoate + Diphosphate in the cytosol. Hydroxybenzoate octaprenyltransferase (EC 2.5.1.39), no gene assigned. MetaNetX MNXR55621.
- 3-Octaprenyl-4-hydroxybenzoate + H+ -> 2-Octaprenylphenol + CO2 in the cytosol. Octaprenyl-hydroxybenzoate decarboxylase (EC 4.1.1.-), no gene assigned. MetaNetX MNXR3978.
- 2-Octaprenylphenol + H+ + NADPH + O2 -> 2-Octaprenyl-6-hydroxyphenol + H2O + NADP+ in the cytosol. R04987 (EC 1.14.13.-), encoded by B9A07_RS12655 or B9A07_RS12175. MetaNetX MNXR15867.
- 2-Octaprenyl-6-hydroxyphenol + S-Adenosyl-L-methionine -> 2-Octaprenyl-6-methoxyphenol + S-Adenosyl-L-homocysteine + H+ in the cytosol. 2-octaprenyl-6-hydroxyphenol methylase (EC 2.1.1.222, 2.1.1.64), no gene assigned. MetaNetX MNXR3953.
- 2-Octaprenyl-6-methoxyphenol + 2 ATP + 3 H2O + NAD+ -> 2-Octaprenyl-6-methoxy-1,4-benzoquinol + 2 ADP + 3 H+ + NADH + 2 phosphate in the cytosol. 2-octaprenyl-6-methoxyphenol hydroxylase (anaerobic) (EC 1.14.13.-), no gene assigned.
- 2-Octaprenyl-6-methoxy-1,4-benzoquinol + S-Adenosyl-L-methionine -> 2-Octaprenyl-3-methyl-6-methoxy- 1,4-benzoquinol + S-Adenosyl-L-homocysteine + H+ in the cytosol. 2-Octaprenyl-6-methoxy-benzoquinol methylase (EC 2.1.1.201), no gene assigned. MetaNetX MNXR69584.
- 2-Octaprenyl-3-methyl-6-methoxy- 1,4-benzoquinol + 2 ATP + 3 H2O + NAD+ -> 2-Octaprenyl-3-methyl-5-hydroxy-6-methoxy-1,4-benzoquinol + 2 ADP + 3 H+ + NADH + 2 phosphate in the cytosol. 2-Octaprenyl-3-methyl-6-methoxy-1,4-benzoquinol hydroxylase (anaerobic) (EC 1.14.13.-), no gene assigned. MetaNetX MNXR69587.
- 2-Octaprenyl-3-methyl-5-hydroxy-6-methoxy-1,4-benzoquinol + S-Adenosyl-L-methionine -> S-Adenosyl-L-homocysteine + H+ + Ubiquinol-8 in the cytosol. 3-Dimethylubiquinonol 3-methyltransferase (EC 2.1.1.64), no gene assigned. MetaNetX MNXR1632.
- 2-Octaprenylphenol + 2 ATP + 3 H2O + NAD+ -> 2-Octaprenyl-6-hydroxyphenol + 2 ADP + 3 H+ + NADH + 2 phosphate in the cytosol. 2-Octaprenylphenol hydroxylase (anaerobic), no gene assigned. MetaNetX MNXR3981.
- chorismate <-> Isochorismate in the cytosol. isochorismate synthase (EC 5.4.99.6), encoded by B9A07_RS13785 or B9A07_RS13785. MetaNetX MNXR3070.
- 2-Oxoglutarate + H+ + Isochorismate -> 2-Succinyl-5-enolpyruvyl-6-hydroxy-3-cyclohexene-1-carboxylate + CO2 in the cytosol. 2-succinyl-5-enolpyruvyl-6-hydroxy-3-cyclohexene-1-carboxylic-acid synthase (EC 2.2.1.9), encoded by B9A07_RS13780. MetaNetX MNXR57284.
- 2-Succinyl-5-enolpyruvyl-6-hydroxy-3-cyclohexene-1-carboxylate -> 2-Succinyl-6-hydroxy-2,4-cyclohexadiene-1-carboxylate + Pyruvate in the cytosol. 2-succinyl-6-hydroxy-2,4-cyclohexadiene-1-carboxylate synthase (EC 4.2.99.20), encoded by B9A07_RS13765. MetaNetX MNXR57288.
- 2-Succinyl-6-hydroxy-2,4-cyclohexadiene-1-carboxylate -> H2O + o-Succinylbenzoate in the cytosol. O-succinylbenzoate-CoA synthase (EC 4.2.1.-), encoded by B9A07_RS13755. MetaNetX MNXR4945.
- ATP + CoA + o-Succinylbenzoate -> AMP + Diphosphate + O-Succinylbenzoyl-CoA in the cytosol. o-succinylbenzoate-CoA ligase (EC 6.2.1.26), encoded by B9A07_RS13750. MetaNetX MNXR4944.
- H+ + O-Succinylbenzoyl-CoA -> 1,4-Dihydroxy-2-naphthoyl-CoA + H2O in the cytosol. 1,4-dihydroxy-2-naphthoyl-CoA synthase, encoded by B9A07_RS13760.
- O-Succinylbenzoyl-CoA -> CoA + 1,4-Dihydroxy-2-naphthoate in the cytosol. naphthoate synthase (EC 4.1.3.36), encoded by B9A07_RS13760. MetaNetX MNXR3857.
- 1,4-Dihydroxy-2-naphthoate + H+ + all-trans-Octaprenyl diphosphate -> 2-Demethylmenaquinol 8 + CO2 + Diphosphate in the cytosol. 1,4-dihydroxy-2-naphthoate octaprenyltransferase (EC 2.5.1.74), no gene assigned. MetaNetX MNXR55224.
- 2-Demethylmenaquinol 8 + S-Adenosyl-L-methionine -> S-Adenosyl-L-homocysteine + H+ + Menaquinol 8 in the cytosol. S-adenosylmethione:2-demthylmenaquinole methyltransferase (menaquinone 8) (EC 2.1.1.163), no gene assigned. MetaNetX MNXR710.

Genes: B9A07_RS13760, B9A07_RS13785, B9A07_RS12655, B9A07_RS12175, B9A07_RS13780, B9A07_RS13765, B9A07_RS13750, B9A07_RS13755